Organism: Olea europaea
Source: MapMan bin assignment (PLAZA 5.0)

Synthetase (1):
Oeu038860.1

Bifunctional dehydrogenase and cyclohydrolase (5):
Oeu014676.1, Oeu026907.3, Oeu046694.1, Oeu056347.1, Oeu058086.1

Synthetase (1):
Oeu002061.1

Reductase (1):
Oeu028194.1

Cycloligase (1):
Oeu022186.1

MapMan bin: Coenzyme metabolism > tetrahydrofolate metabolism > tetrahydrofolate (THF) interconversions
Identifier: 7.5.7
Parent bin: Coenzyme metabolism > tetrahydrofolate metabolism
Child terms with annotated genes: Coenzyme metabolism > tetrahydrofolate metabolism > tetrahydrofolate (THF) interconversions > 10-formyl-THF synthetase (1); Coenzyme metabolism > tetrahydrofolate metabolism > tetrahydrofolate (THF) interconversions > bifunctional 5,10-methylene-THF dehydrogenase and 5,10-methenyl-THF cyclohydrolase (5); Coenzyme metabolism > tetrahydrofolate metabolism > tetrahydrofolate (THF) interconversions > 5,10-methenyl-THF synthetase (1); Coenzyme metabolism > tetrahydrofolate metabolism > tetrahydrofolate (THF) interconversions > 5,10-methylene-THF reductase (1); Coenzyme metabolism > tetrahydrofolate metabolism > tetrahydrofolate (THF) interconversions > 5-formyl-THF cycloligase (1)
